L-ascorbate biosynthesis I (L-galactose pathway)

Organism: Chlamydomonas reinhardtii
Source: ChlamyCyc 9.0 (computationally predicted pathway/genome database)

Reaction steps:
1. β-D-fructofuranose 6-phosphate <=> D-mannopyranose 6-phosphate (EC 5.3.1.8; MANNPISOM-RXN)
   enzyme: mannose-6-phosphate isomerase, encoded by Cre02.g147650; evidence: computational
2. D-mannopyranose 6-phosphate <=> α-D-mannose 1-phosphate (EC 5.4.2.8; PHOSMANMUT-RXN)
   enzyme: phosphomannomutase, encoded by Cre03.g144707, Cre14.g626900; evidence: computational
3. H+ + α-D-mannose 1-phosphate + GTP => GDP-α-D-mannose + diphosphate (EC 2.7.7.13; 2.7.7.13-RXN)
   no enzyme is linked to this step in the database
4. GDP-α-D-mannose <=> GDP-β-L-galactose (EC 5.1.3.18; RXN-1882)
   enzyme: GDP-D-mannose:GDP-L-gulose epimerase, encoded by Cre01.g019250; evidence: computational
5. GDP-β-L-galactose + phosphate => H+ + GDP + β-L-galactose 1-phosphate (EC 2.7.7.69; RXNQT-4141)
   enzyme: GDP-L-galactose phosphorylase, encoded by Cre13.g588150; evidence: computational
6. β-L-galactose 1-phosphate + H2O => L-galactopyranose + phosphate (EC 3.1.3.93; RXNQT-4142)
   enzyme: L-galactose 1-phosphate phosphatase, encoded by Cre17.g723550, Cre06.g278202; evidence: computational
7. L-galactopyranose + NAD+ => H+ + L-galactono-1,4-lactone + NADH (EC 1.1.1.316; RXN-1884)
   enzyme: L-galactose dehydrogenase, encoded by Cre14.g630400; evidence: computational
8. 2 oxidized c-type cytochrome + L-galactono-1,4-lactone => L-ascorbate + 2 reduced c-type cytochrome + 3 H+ (EC 1.3.2.3; GALACTONOLACTONE-DEHYDROGENASE-RXN)
   enzyme: L-galactono-1,4-lactone dehydrogenase, encoded by Cre13.g567100; evidence: computational

Genes (12): Cre02.g147650, Cre03.g144707, Cre14.g626900, Cre01.g019250, Cre13.g588150, Cre17.g723550, Cre06.g278202, Cre14.g630400, Cre13.g567100, Cre06.g252150, Cre09.g402960, Cre17.g711200

Identifier: PWY-882
Synonyms: vitamin C biosynthesis; ascorbic acid biosynthesis; L-ascorbic acid biosynthesis I; Smirnoff-Wheeler pathway
Pathway class: Ascorbate Biosynthesis
Evidence: computational

Summary:
Supporting evidence for this pathway in Chlamydomonas reinhardtii: This pathway is on the list of Common Viridiplantae Pathways (CVP) generated for the COMET project, which includes pathways that are thought to be present in all or most Viridiplantae species including algae. All UPP pathways are automatically imported into databases regardless of Pathologic predictions.

Summary from MetaCyc:

Ascorbate (vitamin C) is an important antioxidant and an enzyme cofactor. Higher plants and higher animals (but not humans) can synthesize ascorbate. Plants provide the major dietary vitamin C source for humans. The plant ascorbate biosynthesis pathways have only been recently proposed. They differ from what was found in mammals. 

About the different routes of ascorbate biosynthesis in plants:

The existence of alternative ascorbate biosynthesis routes in plants and the contribution of each route to ascorbate biosynthesis in vivo have been under debate. Wheeler et al originally proposed a so called linear L-galactose pathway (see L-ascorbate biosynthesis I (L-galactose pathway)) that requires the enzymes PMI (phosphomannose isomerase), PMM (phosphomannomutase) and VTC1 (GDP-D-mannose pyrophosphorylase) among the others [PMID 9620799]. The failure to detect PMI activity in many plants in the past has prompted the search for alternative routes and the subsequent proposal of the L-gulose pathway (see L-ascorbate biosynthesis II (L-gulose pathway)) [PMID 12954627]. However, the recent detection of PMI activity in Arabidopsis, the lower ascorbate contents observed in a PMI silenced line of tobacco, the higher ascorbate contents obtained in a PMI over-expressing line, and the lower ascorbate levels in the Arabidopsis VTC1 mutants all argue in favor of the linear L-galactose pathway (reviewed in [PMID 18824398]).

Regulation of ascorbate biosynthesis:

Ascorabte biosynthesis is regulated at multiple levels (reviewed in [PMID 18824398]). Jasmonates, which have been shown to increase ascorbate levels in Arabidopsis, were found to induce expression of several genes in the ascorbate biosynthesis pathway, including VTC1, GME (GDP-D-mannose 3",5"-epimerase), and VTC2/VTC5. In addition, VTC2/VTC5, VTC4 (L-galactose-1-P phosphatase), and L-galactono-1,4-lactone dehydrogenase which catalyzes the last step of the L-galactose pathway, were shown regulated by light. The enzyme activity of GME was found under feedback inhibition. Feedback inhibition of VTC2, not at the enzyme activity level, were indicated at the transcriptional level. Experiments with Arabidopsis cell suspension culture indicate that the rate limiting step in ascorbate biosynthesis occurs between D-mannose and L-galactose [PMID 10517845, 16413588]. GME possibly catalyzes the rate limiting step in this pathway [PMID 16413588].
